# Vibrio neptunius KCTC 12702

Carbohydrate-active enzymes of this genome, by CAZy family (locus or protein name [GenBank protein]).
Taxonomy ID: 170651
Lineage: cellular organisms; Bacteria; Pseudomonadati; Pseudomonadota; Gammaproteobacteria; Vibrionales; Vibrionaceae; Vibrio
Glycoside Hydrolases (GH) in 38 proteins; GlycosylTransferases (GT) in 28 proteins; Polysaccharide Lyases (PL) in 1 proteins; Carbohydrate Esterases (CE) in 3 proteins; Auxiliary Activitys (AA) in 1 proteins; Carbohydrate-Binding Modules (CBM) in 17 proteins

GH1
  KW548_20570 (AscB) [QXX09489.1]
GH3
  KW548_15625 (NagZ) [QXX06466.1]
GH9
  KW548_04550 [QXX07305.1]
GH13
  KW548_05600 (TreC) [QXX07485.1]
  KW548_18655 [QXX09108.1]
  KW548_23220 [QXX08522.1]
  KW548_22810 [QXX08452.1]
  KW548_18950 [QXX09150.1]
GH13+CBM26
  KW548_11595 [QXX05819.1]
GH18+CBM5
  KW548_19725 [QXX09280.1]
GH18+CBM73
  KW548_17295 [QXX08879.1]
GH19
  KW548_20670 (fragment) [QXX09434.1]
  KW548_13200 (fragment) [QXX06072.1]
  KW548_13155 [QXX06065.1]
  KW548_20665 (fragment) [QXX09433.1]
  KW548_13195 (fragment) [QXX06071.1]
GH19+CBM5
  KW548_15010 [QXX06367.1]
GH20
  KW548_14765 [QXX06330.1]
  KW548_04540 [QXX07304.1]
GH23
  KW548_06555 [QXX07631.1]
  KW548_03925 (MltC) [QXX07201.1]
  KW548_14835 (MltF) [QXX06341.1]
  KW548_15585 (SltY) [QXX06458.1]
GH23+CBM50+CBM50+CBM50
  KW548_05495 [QXX07465.1]
GH24
  KW548_19540 [QXX09247.1]
GH32
  KW548_08755 [QXX05358.1]
GH36
  KW548_07610 [QXX07809.1]
GH73
  KW548_06025 (FlgJ) [QXX07556.1]
GH77
  KW548_19990 (MalQ) [QXX09326.1]
GH94
  KW548_04535 [QXX07303.1]
GH103
  KW548_07245 [QXX07750.1]
GHnc
  KW548_10120 [QXX08033.1]
  KW548_16215 [QXX08094.1]
  KW548_13665 (MltG) [QXX06143.1]
  KW548_05675 [QXX07496.1]
GT1
  KW548_16110 [QXX06548.1]
GT2
  KW548_01115 [QXX06779.1]
  KW548_09750 [QXX05522.1]
  KW548_01280 [QXX06806.1]
  KW548_09245 [QXX05443.1]
  KW548_08120 [QXX07885.1]
GT4
  KW548_18880 [QXX09143.1]
  KW548_09755 [QXX05523.1]
  KW548_09785 [QXX05527.1]
  KW548_18905 [QXX09463.1]
  KW548_09795 [QXX05528.1]
  KW548_01090 [QXX06775.1]
GT5
  KW548_07430 (GlgA) [QXX07781.1]
GT9
  KW548_01275 [QXX06805.1]
  KW548_01225 (WaaF) [QXX06797.1]
  KW548_01285 [QXX06807.1]
GT19
  KW548_05450 (LpxB) [QXX07460.1]
GT25
  KW548_01215 [QXX06795.1]
GT26
  KW548_18870 [QXX09141.1]
GT28
  KW548_04990 (MurG) [QXX07382.1]
GT30
  KW548_01240 (WaaA) [QXX06799.1]
GT32
  KW548_01235 [QXX06798.1]
GT35
  KW548_19995 [QXX09327.1]
GT51
  KW548_03065 [QXX07071.1]
GT119
  KW548_04985 (FtsW) [QXX07381.1]
  KW548_05680 (RodA) [QXX07497.1]
GT121
  KW548_18455 [QXX09072.1]
  KW548_09775 [QXX05525.1]
PLnc
  KW548_18860 [QXX09139.1]
CE4
  KW548_20145 (PuuE) [QXX09355.1]
CE9
  KW548_14740 (NagA) [QXX06326.1]
CE11
  KW548_05015 (LpxC) [QXX07387.1]
AA10+CBM5
  KW548_13035 [QXX06045.1]
CBM5+CBM5
  KW548_19890 [QXX09307.1]
CBM5+CBM73+GH18
  KW548_05270 [QXX07429.1]
CBM12
  KW548_13075 [QXX06051.1]
CBM13
  KW548_10395 [QXX05624.1]
CBM13+CBM13
  KW548_13115 [QXX06058.1]
CBM48+GH13
  KW548_18845 (GlgX) [QXX09137.1]
  KW548_19985 (GlgB) [QXX09325.1]
CBM50
  KW548_04285 (NlpD) [QXX07262.1]
  KW548_21915 [QXX09502.1]
  KW548_18035 [QXX09001.1]